# Porphyrin metabolism - Corynebacterium breve
KEGG pathway cbre00860
Organism: Corynebacterium breve (Prokaryotes > Bacteria > Actinomycetota > Corynebacterium)
Projected from a reference pathway through KEGG orthologs, so not all of it need apply to this organism.
Class: Metabolism > Metabolism of cofactors and vitamins

Porphyrins are a group of chemical compounds with the backbone ring structure consisting of four linked pyrrole units. Metal complexes of porphyrins, as well as those of corrinoids with the one-carbon shorter ring structure, play important biological roles. They include iron-containing heme, magnesium-containing chlorophyll, nickel-containing coenzyme F430 and cobalt-containing cobamide (such as vitamin B12 coenzyme) as shown in this map.

## Heme biosynthesis, bacteria, glutamyl-tRNA => coproporphyrin III => heme (module M00926, complete in this genome)
1. L-Glutamyl-tRNA(Glu) => (S)-4-Amino-5-oxopentanoate. L-Glutamyl-tRNA(Glu) + NADPH + H+ <=> (S)-4-Amino-5-oxopentanoate + tRNA(Glu) + NADP+ (R04109, EC 1.2.1.70). Catalysed by glutamyl-tRNA reductase: QP027_01030.
2. (S)-4-Amino-5-oxopentanoate => 5-Aminolevulinate. 5-Aminolevulinate <=> (S)-4-Amino-5-oxopentanoate (R02272, EC 5.4.3.8). Catalysed by glutamate-1-semialdehyde 2,1-aminomutase: hemL (QP027_01100).
3. 5-Aminolevulinate => Porphobilinogen. 2 5-Aminolevulinate <=> Porphobilinogen + 2 H2O (R00036, EC 4.2.1.24). Catalysed by porphobilinogen synthase: hemB (QP027_01050).
4. Porphobilinogen => Hydroxymethylbilane. 4 Porphobilinogen + H2O <=> Hydroxymethylbilane + 4 Ammonia (R00084, EC 2.5.1.61). Catalysed by hydroxymethylbilane synthase: hemC (QP027_01035).
5. Hydroxymethylbilane => Uroporphyrinogen III. Hydroxymethylbilane <=> Uroporphyrinogen III + H2O (R03165, EC 4.2.1.75). Catalysed by uroporphyrinogen III methyltransferase / synthase: QP027_01045.
6. Uroporphyrinogen III => Coproporphyrinogen III. Uroporphyrinogen III <=> Coproporphyrinogen III + 4 CO2 (R03197, EC 4.1.1.37). Catalysed by uroporphyrinogen decarboxylase: hemE (QP027_01080).
7. Coproporphyrinogen III => Coproporphyrin III. Coproporphyrinogen III + 3 Oxygen <=> Coproporphyrin III + 3 Hydrogen peroxide (R04178, EC 1.3.3.15). Catalysed by protoporphyrinogen/coproporphyrinogen III oxidase: QP027_01085.
8. Coproporphyrin III => Fe-coproporphyrin III. Fe-coproporphyrin III + 2 H+ <=> Coproporphyrin III + Fe2+ (R11329, EC 4.99.1.9). Catalysed by protoporphyrin/coproporphyrin ferrochelatase: QP027_05655.
9. Fe-coproporphyrin III => Heme. Fe-coproporphyrin III + 2 Hydrogen peroxide <=> Heme + 2 CO2 + 4 H2O (R11522, EC 1.3.98.5). Catalysed by hydrogen peroxide-dependent heme synthase: QP027_06275.

## Heme biosynthesis, plants and bacteria, glutamate => heme (module M00121, partly present)
1. L-Glutamate => L-Glutamyl-tRNA(Glu). tRNA(Glu) + L-Glutamate + ATP <=> L-Glutamyl-tRNA(Glu) + Diphosphate + AMP (R05578, EC 6.1.1.17). Catalysed by glutamyl-tRNA synthetase: gluQRS (QP027_00405), gltX (QP027_04705).
2. L-Glutamyl-tRNA(Glu) => (S)-4-Amino-5-oxopentanoate. Reaction R04109 (QP027_01030), as in step 1 of module M00926.
3. (S)-4-Amino-5-oxopentanoate => 5-Aminolevulinate. Reaction R02272 (hemL), as in step 2 of module M00926.
4. 5-Aminolevulinate => Porphobilinogen. Reaction R00036 (hemB), as in step 3 of module M00926.
5. Porphobilinogen => Hydroxymethylbilane. Reaction R00084 (hemC), as in step 4 of module M00926.
6. Hydroxymethylbilane => Uroporphyrinogen III. Reaction R03165 (QP027_01045), as in step 5 of module M00926.
7. Uroporphyrinogen III => Coproporphyrinogen III. Reaction R03197 (hemE), as in step 6 of module M00926.
8. Coproporphyrinogen III => Protoporphyrinogen IX. Reaction R03220 or R06895. No gene is listed for this step.
9. Protoporphyrinogen IX => Protoporphyrin. Protoporphyrinogen IX + 3 Oxygen <=> Protoporphyrin + 3 Hydrogen peroxide (R03222, EC 1.3.3.4). Catalysed by protoporphyrinogen/coproporphyrinogen III oxidase: QP027_01085.
10. Protoporphyrin => Heme. Protoporphyrin + Fe2+ <=> Heme + 2 H+ (R00310, EC 4.98.1.1). Catalysed by protoporphyrin/coproporphyrin ferrochelatase: QP027_05655.

## Further reactions
- Uroporphyrinogen III => Precorrin 2. 2 S-Adenosyl-L-methionine + Uroporphyrinogen III <=> 2 S-Adenosyl-L-homocysteine + Precorrin 2 (R03194, EC 2.1.1.107). Catalysed by uroporphyrin-III C-methyltransferase: cobA (QP027_06880); uroporphyrinogen III methyltransferase / synthase: QP027_01045.
- Sirohydrochlorin => Cobalt-sirohydrochlorin. Sirohydrochlorin + Cobalt ion <=> Cobalt-sirohydrochlorin + 2 H+ (R05807, EC 4.99.1.3). Catalysed by sirohydrochlorin cobaltochelatase: QP027_10195.
- Dimethylbenzimidazole => N1-(5-Phospho-alpha-D-ribosyl)-5,6-dimethylbenzimidazole. Nicotinate D-ribonucleotide + Dimethylbenzimidazole <=> Nicotinate + N1-(5-Phospho-alpha-D-ribosyl)-5,6-dimethylbenzimidazole + H+ (R04148, EC 2.4.2.21). Catalysed by nicotinate-nucleotide--dimethylbenzimidazole phosphoribosyltransferase: QP027_07660.
- N1-(5-Phospho-alpha-D-ribosyl)-5,6-dimethylbenzimidazole => alpha-Ribazole. N1-(5-Phospho-alpha-D-ribosyl)-5,6-dimethylbenzimidazole + H2O <=> alpha-Ribazole + Orthophosphate (R04594, EC 3.1.3.73). Catalysed by ribonuclease H / adenosylcobalamin/alpha-ribazole phosphatase: QP027_07825.
- Uroporphyrinogen I => Coproporphyrinogen I. Uroporphyrinogen I <=> Coproporphyrinogen I + 4 CO2 (R04972, EC 4.1.1.37). Catalysed by uroporphyrinogen decarboxylase: hemE.
- Heme => Heme O. Heme + H2O + trans,trans-Farnesyl diphosphate <=> Heme O + Diphosphate (R07411, EC 2.5.1.141). Catalysed by heme o synthase: QP027_05775.
- Heme O => Heme A. Heme O + H2O + 2 Acceptor <=> Heme A + 2 Reduced acceptor (R07412, EC 1.17.99.9). Catalysed by heme a synthase: QP027_05765.

## Modules complete in this genome
- Heme biosynthesis, bacteria, glutamyl-tRNA => coproporphyrin III => heme (M00926)
